Organism: Formosa sediminum. Proteins placed by automatic annotation (unreviewed entries).

Sub-pathway: malonyl-CoA from acetyl-CoA
Step 1 of 1: biotin carboxylase (EC 6.3.4.14). Genes: accC (FNB79_04385, A0A516GNY4)
  N(6)-biotinyl-L-lysyl-[protein] + hydrogencarbonate + ATP = N(6)-carboxybiotinyl-L-lysyl-[protein] + ADP + phosphate + H(+) [RHEA:13501]
Step 1 of 1: acetyl-CoA carboxytransferase (EC 2.1.3.15). Genes: accD (FNB79_06895, A0A516GQA7), accA (FNB79_09305, A0A516GRM3)
  N(6)-carboxybiotinyl-L-lysyl-[protein] + acetyl-CoA = N(6)-biotinyl-L-lysyl-[protein] + malonyl-CoA [RHEA:54728]

Pathway: malonyl-CoA biosynthesis (lipid metabolism) in Formosa sediminum.
